Organism: Homo sapiens

Components:
1. TRAF3IP2 (E3 ubiquitin ligase TRAF3IP2, UniProt O43734)
2. BCAR3 (Breast cancer anti-estrogen resistance protein 3, UniProt O75815)
3. BCAR1 (Breast cancer anti-estrogen resistance protein 1, UniProt P56945)
4. NEDD9 (Enhancer of filamentation 1, UniProt Q14511)
5. BEX5 (Protein BEX5, UniProt Q5H9J7)
6. CCDC25 (Coiled-coil domain-containing protein 25, UniProt Q86WR0)
7. SH2D3C (SH2 domain-containing protein 3C, UniProt Q8N5H7)

hu.MAP: huMAP3_12627.1
Evidence: machine learning method evidence used in automatic assertion (ECO:0008004)

Complex: Predicted complex BCAR1-BCAR3-BEX5-CCDC25 and others
Complex Portal accession: CPX-24070